# Naphthalene degradation - Microvirga sp. 17 mud 1-3
KEGG pathway miv00626
Organism: Microvirga sp. 17 mud 1-3 (Prokaryotes > Bacteria > Alphaproteobacteria > Microvirga)
The steps and any description are KEGG's general ones. This genome's genes are matched to them by orthology.
Class: Metabolism > Xenobiotics biodegradation and metabolism

Reactions
1-Hydroxymethylnaphthalene => 1-Naphthaldehyde. 1-Hydroxymethylnaphthalene + NAD+ <=> 1-Naphthaldehyde + NADH + H+ (R06917, EC 1.1.1.1). Catalysed by S-(hydroxymethyl)glutathione dehydrogenase / alcohol dehydrogenase: C4E04_19330; alcohol dehydrogenase, propanol-preferring: C4E04_01630, C4E04_04315.
(2-Naphthyl)methanol => 2-Naphthaldehyde. (2-Naphthyl)methanol + NAD+ <=> 2-Naphthaldehyde + NADH + H+ (R06927, EC 1.1.1.1). Catalysed by S-(hydroxymethyl)glutathione dehydrogenase / alcohol dehydrogenase: C4E04_19330; alcohol dehydrogenase, propanol-preferring: C4E04_01630, C4E04_04315.
